EMBL GEMs Mycobacterium heidelbergense DSM 44471: Fatty acid activation
Organism: Mycobacterium heidelbergense DSM 44471
6 reactions and 11 genes.
The model file names no subsystems; reactions are grouped by the subsystem or pathway that their identifiers have in BiGG, VMH, KEGG or MetaCyc, so a group may be only a fragment of its pathway.

1. Fatty acid  CoA ligase  hexadecanoate (FACOAL160), EC 6.2.1.3
   ATP + CoA + Hexadecanoate (n-C16:0) -> AMP + Palmitoyl-CoA (n-C16:0CoA) + Diphosphate  (cytosol)
   Genes: WP_083072051.1 or WP_083072608.1 or WP_083073381.1 or WP_083073382.1 or WP_083073787.1 or WP_083073815.1 or WP_083074335.1 or WP_083075236.1 or WP_083075585.1 or WP_083076425.1

2. Fatty acid  CoA ligase  hexadecenoate (FACOAL161)
   ATP + CoA + Hexadecenoate (n-C16:1) -> AMP + Hexadecenoyl-CoA (n-C16:1CoA) + Diphosphate  (cytosol)
   Genes: WP_083072051.1 or WP_083073381.1 or WP_083073787.1 or WP_083075236.1 or WP_083075585.1

3. Fatty acid  CoA ligase  octadecanoate (FACOAL180), EC 6.2.1.3
   ATP + CoA + Octadecanoate (n-C18:0) -> AMP + Diphosphate + Stearoyl-CoA (n-C18:0CoA)  (cytosol)
   Genes: WP_083072051.1 or WP_083073382.1 or WP_083075236.1

4. Fatty acid  CoA ligase  octadecenoate (FACOAL181)
   ATP + CoA + Octadecenoate (n-C18:1) -> AMP + Octadecenoyl-CoA (n-C18:1CoA) + Diphosphate  (cytosol)
   Genes: WP_083072051.1 or WP_083073381.1 or WP_083073787.1 or WP_083075236.1 or WP_083075259.1 or WP_083075585.1

5. Fatty-acid--CoA ligase (FACOAL200)
   ATP + CoA + Arachidic acid -> AMP + Diphosphate + Arachidyl coenzyme A  (cytosol)
   Genes: WP_083072051.1 or WP_083075236.1

6. Fatty-acid--CoA ligase (octanoate) (FACOAL80), EC 6.2.1.3
   ATP + CoA + Octanoate (n-C8:0) -> AMP + Octanoyl-CoA (n-C8:0CoA) + Diphosphate  (cytosol)
   Genes: WP_083072051.1 or WP_083072608.1 or WP_083075236.1

Genes: WP_083072051.1, WP_083072608.1, WP_083073381.1, WP_083073382.1, WP_083073787.1, WP_083073815.1, WP_083074335.1, WP_083075236.1, WP_083075585.1, WP_083076425.1, WP_083075259.1